Glycogen biosynthesis in Mastacembelus armatus

Class: Glycan biosynthesis. Proteins placed by automatic annotation (unreviewed entries).

Member: glycogen(starch) synthase (EC 2.4.1.11). Genes: ENSMAMG00000001811.2 (A0A3Q3KMF4), ENSMAMG00000023286.2 (A0A3Q3N421)
  [(1->4)-alpha-D-glucosyl](n) + UDP-alpha-D-glucose = [(1->4)-alpha-D-glucosyl](n+1) + UDP + H(+) [RHEA:18549]
Member: UTP--glucose-1-phosphate uridylyltransferase (EC 2.7.7.9). Genes: ENSMAMG00000022214.2 (A0A3Q3MZ16), ENSMAMG00000023010.2 (A0A3Q3NE23)
  alpha-D-glucose 1-phosphate + UTP + H(+) = UDP-alpha-D-glucose + diphosphate [RHEA:19889]
